Glycerolipid metabolism in Clostridium estertheticum subsp estertheticum DSM 8809
Subsystem of EMBL GEMs Clostridium estertheticum subsp estertheticum DSM 8809, a genome-scale metabolic model of Clostridium estertheticum subsp estertheticum DSM 8809. It holds 3 reactions and 3 genes.
The model file names no subsystems; reactions are grouped by the subsystem or pathway that their identifiers have in BiGG, VMH, KEGG or MetaCyc, so a group may be only a fragment of its pathway.

1. Alcohol dehydrogenase  glycerol  NADP (ALCD19y), EC 1.1.1.72
   D-Glyceraldehyde + H+ + NADPH -> Glycerol + NADP+  (cytosol)
   Genes: LL032_RS05395 [WP_071611354_1]

2. Dihydroxyacetone kinase (DHAK), EC 2.7.1.29
   ATP + Dihydroxyacetone -> ADP + Dihydroxyacetone phosphate + H+  (cytosol)
   Genes: LL032_RS21480 [WP_071612498_1]

3. D-Glyceraldehyde dehydrogenase (GLYALDDr), EC 1.2.1.3
   D-Glyceraldehyde + H2O + NAD+ -> (R)-Glycerate + 2 H+ + NADH  (cytosol)
   Genes: LL032_RS08850 [WP_071614754_1]

Genes: LL032_RS05395, LL032_RS21480, LL032_RS08850